EMBL GEMs Moraxella porci DSM 25326 CCUG 54912: Fatty Acid Metabolism
Organism: Moraxella porci DSM 25326 CCUG 54912
3 reactions and 1 gene.
The model file names no subsystems; reactions are grouped by the subsystem or pathway that their identifiers have in BiGG, VMH, KEGG or MetaCyc, so a group may be only a fragment of its pathway.

1. Palmitoyl CoA desaturase  n C160CoA   n C161CoA, EC 1.14.19.1
   H+ + NADPH + O2 + Palmitoyl-CoA (n-C16:0CoA) -> 2 H2O + Hexadecenoyl-CoA (n-C16:1CoA) + NADP+  (cytosol)
   Genes: WP_078317436.1

2. Stearoyl CoA desaturase  n C180CoA   n C181CoA, EC 1.14.19.1
   H+ + NADPH + O2 + Stearoyl-CoA (n-C18:0CoA) -> 2 H2O + NADP+ + Octadecenoyl-CoA (n-C18:1CoA)  (cytosol)
   Genes: WP_078317436.1

3. PLCD
   H2O + Phosphatidyl 1D myo inositol -> 1,2-Diacyl-sn-glycerol (dihexadecanoyl, n-C16:0) + H+ + 1D-myo-Inositol 1-phosphate  (cytosol)